Organism: Setaria italica
Source: MapMan bin assignment (PLAZA 5.0)

Genes assigned to this bin (2):
- Seita.1G282900
- Seita.9G307800

MapMan bin: Chromatin organisation > post-translational histone modification > histone lysine methylation > JmjC group histone demethylase activities > histone demethylase (PKDM8)
Identifier: 12.3.3.8.5
Parent bin: Chromatin organisation > post-translational histone modification > histone lysine methylation > JmjC group histone demethylase activities
